# Predicted complex AGAP2-ANKS1B-DAB2IP-DZIP1 and others
Organism: Homo sapiens
Complex Portal accession: CPX-19552

Components:
MCC (Colorectal mutant cancer protein, UniProt P23508)
SMAD1 (SMAD family member 1, UniProt Q15797)
DAB2IP (Disabled homolog 2-interacting protein, UniProt Q5VWQ8)
MSANTD2 (Myb/SANT-like DNA-binding domain-containing protein 2, UniProt Q6P1R3)
ANKS1B (Ankyrin repeat and sterile alpha motif domain-containing protein 1B, UniProt Q7Z6G8)
DZIP1 (Cilium assembly protein DZIP1, UniProt Q86YF9)
SYNGAP1 (Ras/Rap GTPase-activating protein SynGAP, UniProt Q96PV0)
AGAP2 (Arf-GAP with GTPase, ANK repeat and PH domain-containing protein 2, UniProt Q99490)
RASAL2 (Ras GTPase-activating protein nGAP, UniProt Q9UJF2)

hu.MAP: huMAP3_13362.1
Evidence: machine learning method evidence used in automatic assertion (ECO:0008004)